Organism: Gossypium hirsutum
Source: MapMan bin assignment (PLAZA 5.0)

Genes assigned to this bin (2):
- Gohir.A05G247200
- Gohir.D05G248700

MapMan bin: Cytoskeleton organisation > microfilament network > actin polymerisation > actin capping protein heterodimer > component beta
Identifier: 20.2.2.7.2
Parent bin: Cytoskeleton organisation > microfilament network > actin polymerisation > actin capping protein heterodimer
